Organism: Pseudomonas oryzae. Proteins placed by automatic annotation (unreviewed entries).

Member: S-methyl-5'-thioinosine phosphorylase (EC 2.4.2.44). Genes: SAMN05216221_1922 (A0A1H1SKX7)
  S-methyl-5'-thioinosine + phosphate = 5-(methylsulfanyl)-alpha-D-ribose 1-phosphate + hypoxanthine [RHEA:30643]

Pathway: purine nucleoside salvage (purine metabolism) in Pseudomonas oryzae.
